One subsystem of EMBL GEMs Aequorivita viscosa CGMCC 1 11023, a genome-scale metabolic model of Aequorivita viscosa CGMCC 1 11023: 3 reactions.
The model file names no subsystems; reactions are grouped by the subsystem or pathway that their identifiers have in BiGG, VMH, KEGG or MetaCyc, so a group may be only a fragment of its pathway.

reaction | equation | compartment | EC | gene rule | PMID
Galactose 1 phosphate uridylyltransferase | Alpha-D-Galactose 1-phosphate + H+ + UTP <=> Diphosphate + UDPgalactose | cytosol | 2.7.7.64 | - | -
Beta-glucuronidase (tryptophanyl) | H2O + Tryptophanyl-beta-D-glucuronide => D-Glucuronate + H+ + L-Tryptophan | cytosol | - | - | -
Glucuronosyltransferase (tryptophanyl) | L-Tryptophan + UDP-D-glucuronate <=> UDP + Tryptophanyl-beta-D-glucuronide | cytosol | - | - | -

Subsystem: Galactose metabolism